Lysine biosynthesis - Corynebacterium yudongzhengii
KEGG pathway cyz00300
Organism: Corynebacterium yudongzhengii (Prokaryotes > Bacteria > Actinomycetota > Corynebacterium)
Projected from a reference pathway through KEGG orthologs, so not all of it need apply to this organism.
Only part of this genome's gene assignments is listed here.
Class: Metabolism > Amino acid metabolism

## Reactions
LL-2,6-Diaminoheptanedioate <=> meso-2,6-Diaminoheptanedioate (R02735, EC 5.1.1.7). Catalysed by diaminopimelate epimerase: C3B44_04695.
meso-2,6-Diaminoheptanedioate => L-Lysine. meso-2,6-Diaminoheptanedioate <=> L-Lysine + CO2 (R00451, EC 4.1.1.20). Catalysed by diaminopimelate decarboxylase: C3B44_06340, lysA (C3B44_06945).
N-Succinyl-2-L-amino-6-oxoheptanedioate <=> N-Succinyl-LL-2,6-diaminoheptanedioate. N-Succinyl-LL-2,6-diaminoheptanedioate + 2-Oxoglutarate <=> N-Succinyl-2-L-amino-6-oxoheptanedioate + L-Glutamate (R04475, EC 2.6.1.17). Catalysed by acetylornithine/N-succinyldiaminopimelate aminotransferase: C3B44_06085.
L-2-Amino-6-oxoheptanedioate <=> meso-2,6-Diaminoheptanedioate. meso-2,6-Diaminoheptanedioate + NADP+ + H2O <=> L-2-Amino-6-oxoheptanedioate + Ammonia + NADPH + H+ (R02755, EC 1.4.1.16). Catalysed by diaminopimelate dehydrogenase: C3B44_09875.
meso-2,6-Diaminoheptanedioate => UDP-N-acetylmuramoyl-L-alanyl-gamma-D-glutamyl-meso-2,6-diaminopimelate. ATP + UDP-N-acetylmuramoyl-L-alanyl-D-glutamate + meso-2,6-Diaminoheptanedioate <=> ADP + Orthophosphate + UDP-N-acetylmuramoyl-L-alanyl-gamma-D-glutamyl-meso-2,6-diaminopimelate (R02788, EC 6.3.2.13). Catalysed by UDP-N-acetylmuramoyl-L-alanyl-D-glutamate--2,6-diaminopimelate ligase: C3B44_03660.
UDP-N-acetylmuramoyl-L-alanyl-gamma-D-glutamyl-meso-2,6-diaminopimelate => UDP-N-acetylmuramoyl-L-alanyl-D-glutamyl-6-carboxy-L-lysyl-D-alanyl-D-alanine. ATP + UDP-N-acetylmuramoyl-L-alanyl-gamma-D-glutamyl-meso-2,6-diaminopimelate + D-Alanyl-D-alanine <=> ADP + Orthophosphate + UDP-N-acetylmuramoyl-L-alanyl-D-glutamyl-6-carboxy-L-lysyl-D-alanyl-D-alanine (R04617, EC 6.3.2.10). Catalysed by UDP-N-acetylmuramoyl-tripeptide--D-alanyl-D-alanine ligase: C3B44_03665.

## Modules complete in this genome
Lysine biosynthesis, DAP dehydrogenase pathway, aspartate => lysine (M00526)
Lysine biosynthesis, succinyl-DAP pathway, aspartate => lysine (M00016)
